# Fatty acid biosynthesis - Odobenus rosmarus divergens (Pacific walrus)
KEGG pathway oro00061
Organism: Odobenus rosmarus divergens (Pacific walrus) (Eukaryotes > Animals > Mammals > Carnivora)
Projected from a reference pathway through KEGG orthologs, so not all of it need apply to this organism.
Class: Metabolism > Lipid metabolism

## Fatty acid biosynthesis, elongation (module M00083, complete in this genome)
1. Acetyl-[acyl-carrier protein] + Malonyl-[acyl-carrier protein] => Acetoacetyl-[acp]. Acetyl-[acyl-carrier protein] + Malonyl-[acyl-carrier protein] <=> Acetoacetyl-[acp] + CO2 + Acyl-carrier protein (R04355, EC 2.3.1.179, 2.3.1.85). Catalysed by fatty acid synthase, animal type: FASN (101372296); 3-oxoacyl-[acyl-carrier-protein] synthase II: OXSM (101375637).
2. Acetoacetyl-[acp] <=> (3R)-3-Hydroxybutanoyl-[acyl-carrier protein]. (3R)-3-Hydroxybutanoyl-[acyl-carrier protein] + NADP+ <=> Acetoacetyl-[acp] + NADPH + H+ (R04533, EC 2.3.1.85, 1.1.1.-). Catalysed by fatty acid synthase, animal type: FASN; carbonyl reductase 4 / 3-oxoacyl-[acyl-carrier protein] reductase beta subunit: CBR4 (101383337).
3. (3R)-3-Hydroxybutanoyl-[acyl-carrier protein] <=> But-2-enoyl-[acyl-carrier protein]. (3R)-3-Hydroxybutanoyl-[acyl-carrier protein] <=> But-2-enoyl-[acyl-carrier protein] + H2O (R04428, EC 2.3.1.85). Catalysed by fatty acid synthase, animal type: FASN.
4. But-2-enoyl-[acyl-carrier protein] <=> Butyryl-[acp]. Butyryl-[acp] + NADP+ <=> But-2-enoyl-[acyl-carrier protein] + NADPH + H+ (R04430, EC 2.3.1.85, 1.3.1.-). Catalysed by fatty acid synthase, animal type: FASN; mitochondrial enoyl-[acyl-carrier protein] reductase / trans-2-enoyl-CoA reductase: MECR (101379858).
5. Butyryl-[acp] + Malonyl-[acyl-carrier protein] => 3-Oxohexanoyl-[acp]. Butyryl-[acp] + Malonyl-[acyl-carrier protein] <=> 3-Oxohexanoyl-[acp] + CO2 + Acyl-carrier protein (R04952, EC 2.3.1.179, 2.3.1.85). Catalysed by fatty acid synthase, animal type: FASN; 3-oxoacyl-[acyl-carrier-protein] synthase II: OXSM.
6. 3-Oxohexanoyl-[acp] <=> (3R)-3-Hydroxyhexanoyl-[acyl-carrier protein]. (3R)-3-Hydroxyhexanoyl-[acyl-carrier protein] + NADP+ <=> 3-Oxohexanoyl-[acp] + NADPH + H+ (R04953, EC 2.3.1.85, 1.1.1.-). Catalysed by fatty acid synthase, animal type: FASN; carbonyl reductase 4 / 3-oxoacyl-[acyl-carrier protein] reductase beta subunit: CBR4.
7. (3R)-3-Hydroxyhexanoyl-[acyl-carrier protein] <=> trans-Hex-2-enoyl-[acp]. (3R)-3-Hydroxyhexanoyl-[acyl-carrier protein] <=> trans-Hex-2-enoyl-[acp] + H2O (R04954, EC 2.3.1.85). Catalysed by fatty acid synthase, animal type: FASN.
8. trans-Hex-2-enoyl-[acp] <=> Hexanoyl-[acp]. Hexanoyl-[acp] + NADP+ <=> trans-Hex-2-enoyl-[acp] + NADPH + H+ (R04956, EC 2.3.1.85, 1.3.1.-). Catalysed by fatty acid synthase, animal type: FASN; mitochondrial enoyl-[acyl-carrier protein] reductase / trans-2-enoyl-CoA reductase: MECR.
9. Hexanoyl-[acp] + Malonyl-[acyl-carrier protein] => 3-Oxooctanoyl-[acp]. Hexanoyl-[acp] + Malonyl-[acyl-carrier protein] <=> 3-Oxooctanoyl-[acp] + CO2 + Acyl-carrier protein (R04957, EC 2.3.1.179, 2.3.1.85). Catalysed by fatty acid synthase, animal type: FASN; 3-oxoacyl-[acyl-carrier-protein] synthase II: OXSM.
10. 3-Oxooctanoyl-[acp] <=> (3R)-3-Hydroxyoctanoyl-[acyl-carrier protein]. (3R)-3-Hydroxyoctanoyl-[acyl-carrier protein] + NADP+ <=> 3-Oxooctanoyl-[acp] + NADPH + H+ (R04536, EC 2.3.1.85, 1.1.1.-). Catalysed by fatty acid synthase, animal type: FASN; carbonyl reductase 4 / 3-oxoacyl-[acyl-carrier protein] reductase beta subunit: CBR4.
11. (3R)-3-Hydroxyoctanoyl-[acyl-carrier protein] <=> trans-Oct-2-enoyl-[acp]. (3R)-3-Hydroxyoctanoyl-[acyl-carrier protein] <=> trans-Oct-2-enoyl-[acp] + H2O (R04537, EC 2.3.1.85). Catalysed by fatty acid synthase, animal type: FASN.
12. trans-Oct-2-enoyl-[acp] <=> Octanoyl-[acp]. Octanoyl-[acp] + NADP+ <=> trans-Oct-2-enoyl-[acp] + NADPH + H+ (R04959, EC 2.3.1.85, 1.3.1.-). Catalysed by fatty acid synthase, animal type: FASN; mitochondrial enoyl-[acyl-carrier protein] reductase / trans-2-enoyl-CoA reductase: MECR.
13. Octanoyl-[acp] + Malonyl-[acyl-carrier protein] => 3-Oxodecanoyl-[acp]. Octanoyl-[acp] + Malonyl-[acyl-carrier protein] <=> 3-Oxodecanoyl-[acp] + CO2 + Acyl-carrier protein (R04960, EC 2.3.1.179, 2.3.1.85). Catalysed by fatty acid synthase, animal type: FASN; 3-oxoacyl-[acyl-carrier-protein] synthase II: OXSM.
14. 3-Oxodecanoyl-[acp] <=> (3R)-3-Hydroxydecanoyl-[acyl-carrier protein]. (3R)-3-Hydroxydecanoyl-[acyl-carrier protein] + NADP+ <=> 3-Oxodecanoyl-[acp] + NADPH (R04534, EC 2.3.1.85, 1.1.1.-). Catalysed by fatty acid synthase, animal type: FASN; carbonyl reductase 4 / 3-oxoacyl-[acyl-carrier protein] reductase beta subunit: CBR4.
15. (3R)-3-Hydroxydecanoyl-[acyl-carrier protein] <=> trans-Dec-2-enoyl-[acp]. (3R)-3-Hydroxydecanoyl-[acyl-carrier protein] <=> trans-Dec-2-enoyl-[acp] + H2O (R04535, EC 2.3.1.85). Catalysed by fatty acid synthase, animal type: FASN.
16. trans-Dec-2-enoyl-[acp] <=> Decanoyl-[acp]. Decanoyl-[acp] + NADP+ <=> trans-Dec-2-enoyl-[acp] + NADPH + H+ (R04962, EC 2.3.1.85, 1.3.1.-). Catalysed by fatty acid synthase, animal type: FASN; mitochondrial enoyl-[acyl-carrier protein] reductase / trans-2-enoyl-CoA reductase: MECR.
17. Decanoyl-[acp] + Malonyl-[acyl-carrier protein] => 3-Oxododecanoyl-[acp]. Decanoyl-[acp] + Malonyl-[acyl-carrier protein] <=> 3-Oxododecanoyl-[acp] + CO2 + Acyl-carrier protein (R04963, EC 2.3.1.179, 2.3.1.85). Catalysed by fatty acid synthase, animal type: FASN; 3-oxoacyl-[acyl-carrier-protein] synthase II: OXSM.
18. 3-Oxododecanoyl-[acp] <=> (3R)-3-Hydroxydodecanoyl-[acyl-carrier protein]. (3R)-3-Hydroxydodecanoyl-[acyl-carrier protein] + NADP+ <=> 3-Oxododecanoyl-[acp] + NADPH + H+ (R04964, EC 2.3.1.85, 1.1.1.-). Catalysed by fatty acid synthase, animal type: FASN; carbonyl reductase 4 / 3-oxoacyl-[acyl-carrier protein] reductase beta subunit: CBR4.
19. (3R)-3-Hydroxydodecanoyl-[acyl-carrier protein] <=> trans-Dodec-2-enoyl-[acp]. (3R)-3-Hydroxydodecanoyl-[acyl-carrier protein] <=> trans-Dodec-2-enoyl-[acp] + H2O (R04965, EC 2.3.1.85). Catalysed by fatty acid synthase, animal type: FASN.
20. trans-Dodec-2-enoyl-[acp] <=> Dodecanoyl-[acyl-carrier protein]. Dodecanoyl-[acyl-carrier protein] + NADP+ <=> trans-Dodec-2-enoyl-[acp] + NADPH + H+ (R04725, EC 2.3.1.85, 1.3.1.-). Catalysed by fatty acid synthase, animal type: FASN; mitochondrial enoyl-[acyl-carrier protein] reductase / trans-2-enoyl-CoA reductase: MECR.
21. Dodecanoyl-[acyl-carrier protein] + Malonyl-[acyl-carrier protein] => 3-Oxotetradecanoyl-[acp]. Dodecanoyl-[acyl-carrier protein] + Malonyl-[acyl-carrier protein] <=> 3-Oxotetradecanoyl-[acp] + CO2 + Acyl-carrier protein (R04726, EC 2.3.1.179, 2.3.1.85). Catalysed by fatty acid synthase, animal type: FASN; 3-oxoacyl-[acyl-carrier-protein] synthase II: OXSM.
22. 3-Oxotetradecanoyl-[acp] <=> (3R)-3-Hydroxytetradecanoyl-[acyl-carrier protein]. (3R)-3-Hydroxytetradecanoyl-[acyl-carrier protein] + NADP+ <=> 3-Oxotetradecanoyl-[acp] + NADPH + H+ (R04566, EC 2.3.1.85, 1.1.1.-). Catalysed by fatty acid synthase, animal type: FASN; carbonyl reductase 4 / 3-oxoacyl-[acyl-carrier protein] reductase beta subunit: CBR4.
23. (3R)-3-Hydroxytetradecanoyl-[acyl-carrier protein] <=> trans-Tetradec-2-enoyl-[acp]. (3R)-3-Hydroxytetradecanoyl-[acyl-carrier protein] <=> trans-Tetradec-2-enoyl-[acp] + H2O (R04568, EC 2.3.1.85). Catalysed by fatty acid synthase, animal type: FASN.
24. trans-Tetradec-2-enoyl-[acp] <=> Tetradecanoyl-[acp]. Tetradecanoyl-[acp] + NADP+ <=> trans-Tetradec-2-enoyl-[acp] + NADPH + H+ (R04967, EC 2.3.1.85, 1.3.1.-). Catalysed by fatty acid synthase, animal type: FASN; mitochondrial enoyl-[acyl-carrier protein] reductase / trans-2-enoyl-CoA reductase: MECR.
25. Tetradecanoyl-[acp] + Malonyl-[acyl-carrier protein] => 3-Oxohexadecanoyl-[acp]. Tetradecanoyl-[acp] + Malonyl-[acyl-carrier protein] <=> 3-Oxohexadecanoyl-[acp] + CO2 + Acyl-carrier protein (R04968, EC 2.3.1.179, 2.3.1.85). Catalysed by fatty acid synthase, animal type: FASN; 3-oxoacyl-[acyl-carrier-protein] synthase II: OXSM.
26. 3-Oxohexadecanoyl-[acp] <=> (3R)-3-Hydroxypalmitoyl-[acyl-carrier protein]. (3R)-3-Hydroxypalmitoyl-[acyl-carrier protein] + NADP+ <=> 3-Oxohexadecanoyl-[acp] + NADPH + H+ (R04543, EC 2.3.1.85, 1.1.1.-). Catalysed by fatty acid synthase, animal type: FASN; carbonyl reductase 4 / 3-oxoacyl-[acyl-carrier protein] reductase beta subunit: CBR4.
27. (3R)-3-Hydroxypalmitoyl-[acyl-carrier protein] <=> trans-Hexadec-2-enoyl-[acp]. (3R)-3-Hydroxypalmitoyl-[acyl-carrier protein] <=> trans-Hexadec-2-enoyl-[acp] + H2O (R04544, EC 2.3.1.85). Catalysed by fatty acid synthase, animal type: FASN.
28. trans-Hexadec-2-enoyl-[acp] <=> Hexadecanoyl-[acp]. Hexadecanoyl-[acp] + NADP+ <=> trans-Hexadec-2-enoyl-[acp] + NADPH + H+ (R04970, EC 2.3.1.85, 1.3.1.-). Catalysed by fatty acid synthase, animal type: FASN; mitochondrial enoyl-[acyl-carrier protein] reductase / trans-2-enoyl-CoA reductase: MECR.

## Fatty acid biosynthesis, initiation (module M00082, complete in this genome)
1. Acetyl-CoA <=> Malonyl-CoA. ATP + Acetyl-CoA + HCO3- <=> ADP + Orthophosphate + Malonyl-CoA (R00742, EC 6.4.1.2). Catalysed by acetyl-CoA carboxylase / biotin carboxylase 2: ACACB (101365780); acetyl-CoA carboxylase / biotin carboxylase 1: ACACA (101373620).
2. Malonyl-CoA => Malonyl-[acyl-carrier protein]. Malonyl-CoA + Acyl-carrier protein <=> CoA + Malonyl-[acyl-carrier protein] (R01626, EC 2.3.1.39, 2.3.1.85). Catalysed by [acyl-carrier-protein] S-malonyltransferase: MCAT (101376894); fatty acid synthase, animal type: FASN.
3. From the substrate of step 1: Acetyl-CoA => Acetyl-[acyl-carrier protein]. Acetyl-CoA + Acyl-carrier protein <=> CoA + Acetyl-[acyl-carrier protein] (R01624, EC 2.3.1.85). Catalysed by fatty acid synthase, animal type: FASN.
4. Acetyl-[acyl-carrier protein] + Malonyl-[acyl-carrier protein] => Acetoacetyl-[acp]. Reaction R04355 (FASN, OXSM), as in step 1 of module M00083.

## Further reactions
- Hexadecanoic acid => Palmitoyl-CoA. ATP + Hexadecanoic acid + CoA <=> AMP + Palmitoyl-CoA + Diphosphate (R01280, EC 6.2.1.3). Catalysed by long-chain-fatty-acid---CoA ligase: ACSL6 (101379935), ACSL1 (101379849), ACSL5 (101384465), ACSL4 (101370699), ACSL3 (101364122); long-chain-fatty-acid---CoA ligase: 101363590, ACSBG1 (101369625), ACSBG2 (101363877).
- Acyl-[acyl-carrier protein] + Malonyl-[acyl-carrier protein] => 3-Oxoacyl-[acyl-carrier protein]. Acyl-[acyl-carrier protein] + Malonyl-[acyl-carrier protein] <=> 3-Oxoacyl-[acyl-carrier protein] + CO2 + Acyl-carrier protein (R02768, EC 2.3.1.179). Catalysed by 3-oxoacyl-[acyl-carrier-protein] synthase II: OXSM.
- 3-Oxoacyl-[acyl-carrier protein] <=> (3R)-3-Hydroxyacyl-[acyl-carrier protein]. (3R)-3-Hydroxyacyl-[acyl-carrier protein] + NADP+ <=> 3-Oxoacyl-[acyl-carrier protein] + NADPH + H+ (R02767, EC 1.1.1.-). Catalysed by carbonyl reductase 4 / 3-oxoacyl-[acyl-carrier protein] reductase beta subunit: CBR4.
- trans-2,3-Dehydroacyl-[acyl-carrier protein] <=> Acyl-[acyl-carrier protein]. Acyl-[acyl-carrier protein] + NADP+ <=> trans-2,3-Dehydroacyl-[acyl-carrier protein] + NADPH + H+ (R01404, EC 1.3.1.-). Catalysed by fatty acid synthase, animal type: FASN; mitochondrial enoyl-[acyl-carrier protein] reductase / trans-2-enoyl-CoA reductase: MECR.
- Hexadecanoyl-[acp] + Malonyl-[acyl-carrier protein] => 3-Oxostearoyl-[acp]. Hexadecanoyl-[acp] + Malonyl-[acyl-carrier protein] <=> 3-Oxostearoyl-[acp] + Acyl-carrier protein + CO2 (R07762, EC 2.3.1.179). Catalysed by 3-oxoacyl-[acyl-carrier-protein] synthase II: OXSM.
- Tetradecanoyl-[acp] => Tetradecanoic acid. Tetradecanoyl-[acp] + H2O <=> Acyl-carrier protein + Tetradecanoic acid (R08159, EC 3.1.2.14). Catalysed by fatty acid synthase, animal type: FASN.
- Hexadecanoyl-[acp] => Hexadecanoic acid. Hexadecanoyl-[acp] + H2O <=> Acyl-carrier protein + Hexadecanoic acid (R01706, EC 2.3.1.85). Catalysed by fatty acid synthase, animal type: FASN.
- Malonyl-CoA + Acetyl-CoA => Long-chain fatty acid. Acetyl-CoA + n Malonyl-CoA + 2n NADPH + 2n H+ <=> Long-chain fatty acid + n CO2 + 2n NADP+ + (n+1) CoA + n H2O (R05188, EC 2.3.1.85). Catalysed by fatty acid synthase, animal type: FASN.
- Long-chain fatty acid => Long-chain acyl-CoA. ATP + Long-chain fatty acid + CoA <=> AMP + Diphosphate + Long-chain acyl-CoA (R00390, EC 6.2.1.3). Catalysed by long-chain-fatty-acid---CoA ligase: ACSL6, ACSL1, ACSL5, ACSL4, ACSL3; long-chain-fatty-acid---CoA ligase: 101363590, ACSBG1, ACSBG2.
- Malonate => Malonyl-CoA. ATP + Malonate + CoA <=> AMP + Diphosphate + Malonyl-CoA (R12300, EC 6.2.1.76, 6.2.1.-). Catalysed by malonyl-CoA/methylmalonyl-CoA synthetase: ACSF3 (101380436).

## Other genes on the map
- HSD17B8 (101374521): estradiol 17-beta-dehydrogenase 8 [K13370; EC 1.1.1.62, 1.1.1.239]

## Compounds on the reference map, across all species
Acetyl-CoA; Malonyl-CoA; Palmitoyl-CoA; Acyl-[acyl-carrier protein]; Acyl-carrier protein; Hexadecanoic acid; Malonate; Long-chain fatty acid; 3-Oxoacyl-[acyl-carrier protein]; trans-2,3-Dehydroacyl-[acyl-carrier protein]; (9Z)-Octadecenoic acid; Oleoyl-[acyl-carrier protein]; Malonyl-[acyl-carrier protein]; (3R)-3-Hydroxyacyl-[acyl-carrier protein]; Octadecanoic acid; Decanoic acid; Dodecanoic acid; Long-chain acyl-CoA; Acetyl-[acyl-carrier protein]; Octadecanoyl-[acyl-carrier protein]; cis-Dec-3-enoyl-[acp]; But-2-enoyl-[acyl-carrier protein]; (3R)-3-Hydroxybutanoyl-[acyl-carrier protein]; (3R)-3-Hydroxydecanoyl-[acyl-carrier protein]; (3R)-3-Hydroxyoctanoyl-[acyl-carrier protein]; (3R)-3-Hydroxypalmitoyl-[acyl-carrier protein]; (3R)-3-Hydroxytetradecanoyl-[acyl-carrier protein]; Dodecanoyl-[acyl-carrier protein]; Acetoacetyl-[acp]; Butyryl-[acp]; 3-Oxohexanoyl-[acp]; (3R)-3-Hydroxyhexanoyl-[acyl-carrier protein]; trans-Hex-2-enoyl-[acp]; Hexanoyl-[acp]; 3-Oxooctanoyl-[acp]; trans-Oct-2-enoyl-[acp]; Octanoyl-[acp]; 3-Oxodecanoyl-[acp]; trans-Dec-2-enoyl-[acp]; Decanoyl-[acp]; 3-Oxododecanoyl-[acp]; (3R)-3-Hydroxydodecanoyl-[acyl-carrier protein]; trans-Dodec-2-enoyl-[acp]; 3-Oxotetradecanoyl-[acp]; trans-Tetradec-2-enoyl-[acp]; Tetradecanoyl-[acp]; 3-Oxohexadecanoyl-[acp]; trans-Hexadec-2-enoyl-[acp]; Hexadecanoyl-[acp]; Octanoic acid; Tetradecanoic acid; (9Z)-Hexadecenoic acid; 3-Oxostearoyl-[acp]; (3R)-3-Hydroxyoctadecanoyl-[acyl-carrier protein]; (2E)-Octadecenoyl-[acp]; Hexadecenoyl-[acyl-carrier protein]; Long-chain acyl-[acyl-carrier protein]; n-7 Unsaturated acyl-[acyl-carrier protein]

## Modules complete in this genome
- beta-Oxidation, acyl-CoA synthesis (M00086)
- Fatty acid biosynthesis, initiation (M00082)
- Fatty acid biosynthesis, elongation (M00083)

## Related pathways
- Citrate cycle (TCA cycle); Fatty acid elongation; Fatty acid degradation; beta-Alanine metabolism; Glycerolipid metabolism; Glycerophospholipid metabolism; Pyruvate metabolism; Lipoic acid metabolism
